Sec pathway in Stanieria cyanosphaera PCC 7437

Genome GCF_000317575.1 (Cyanobacteriota); 6 of 9 orthologous groups present.

- SecA, Preprotein translocase subunit SecA (COG0653): STA7437_RS15775 (WP_015194382.1, 934 aa)
- SecE, Preprotein translocase subunit SecE (COG0690): STA7437_RS08540 (WP_015192981.1, 78 aa)
- SecY, Preprotein translocase subunit SecY (COG0201): STA7437_RS20060 (WP_015195215.1, 436 aa)
- Srp, Signal recognition particle GTPase Srp/Ffh (COG0541): STA7437_RS07470 (WP_015192772.1, 485 aa)
- FtsY, Signal recognition particle GTPase FtsY (COG0552): STA7437_RS11400 (WP_015193536.1, 457 aa)
- YidC, Membrane protein insertase Oxa1/YidC/SpoIIIJ (COG0706): STA7437_RS12250 (WP_015193700.1, 383 aa)
Not found in this genome: SecB (COG1952), SecG (COG1314), Oxa1 (COG1422)
